AGORA2 Alistipes timonensis ERR2221390: genome-scale metabolic model of Alistipes timonensis ERR2221390 (version 2.01)
AGORA2 reconstructs the metabolism of human-associated microbes: drafts from KBase/ModelSEED refined with the DEMETER pipeline (Heinken et al. 2023, PMID 36658342).

The model has 980 reactions, 955 metabolites and 540 genes. Metabolites by compartment: cytosol 815, extracellular space 70, periplasm 70.

Subsystems (reactions, genes):
- Transport, periplasmatic: 144, 0
- Glycerophospholipid metabolism: 101, 18
- Fatty acid synthesis: 92, 8
- Exchange/demand reaction: 76, 101
- Nucleotide interconversion: 42, 22
- Cell wall biosynthesis: 38, 16
- Lipopolysaccharide biosynthesis: 30, 11
- Glycolysis/gluconeogenesis: 23, 30
- Pyrimidine synthesis: 23, 16
- Valine, leucine, and isoleucine metabolism: 20, 12
- Folate metabolism: 20, 12
- Peptide metabolism: 18, 3
- Glycine, serine, alanine, and threonine metabolism: 16, 19
- Pyruvate metabolism: 15, 13
- Citric acid cycle: 15, 12
- Pentose phosphate pathway: 15, 15
- Methionine and cysteine metabolism: 14, 10
- NAD metabolism: 14, 10
- Histidine metabolism: 14, 12
- Ubiquinone and other terpenoid-quinone biosynthesis: 13, 0
- Terpenoid backbone biosynthesis: 13, 7
- Arginine and proline metabolism: 12, 12
- Aminosugar metabolism: 12, 24
- Purine synthesis: 12, 11
- Fructose and mannose metabolism: 12, 21
- Phenylalanine metabolism: 11, 10
- CoA synthesis: 10, 7
- Pentose and glucuronate interconversions: 9, 9
- Tryptophan metabolism: 9, 7
- Starch and sucrose metabolism: 9, 21
- Vitamin B2 metabolism: 9, 10
- Purine catabolism: 8, 6
- Alanine and aspartate metabolism: 8, 9
- Pyrimidine catabolism: 8, 4
- Vitamin B6 metabolism: 7, 7
- Vitamin B12 metabolism: 7, 1
- Reactions with no subsystem: 7, 0
- Glutamate metabolism: 6, 10
- Propanoate metabolism: 5, 8
- Lysine metabolism: 5, 4
- Beta-alanine metabolism: 4, 2
- Cholesterol metabolism: 4, 2
- Galactose metabolism: 4, 23
- Inositol phosphate metabolism: 4, 3
- Fatty acid oxidation: 3, 3
- Urea cycle: 3, 2
- Plant polysaccharide degradation: 3, 7
- Glyoxylate and dicarboxylate metabolism: 3, 3
- Nucleotide salvage pathway: 3, 2
- Tyrosine metabolism: 3, 5
- ROS detoxification: 3, 6
- Glutathione metabolism: 2, 3
- Butanoate metabolism: 2, 2
- Nucleotide sugar metabolism: 2, 5
- Oxidative phosphorylation: 2, 0
- Thiamine metabolism: 2, 2
- Aminobenzoate degradation: 1, 1
- Benzoate degradation: 1, 1
- Methane metabolism: 1, 3
- tRNA Charging: 1, 1
- Tetrahydrobiopterin metabolism: 1, 1
- Miscellaneous: 1, 0
- Drug metabolism: 1, 0
- Squalene and cholesterol synthesis: 1, 1
- Unassigned: 1, 3
- Others: 1, 4
- Sulfur metabolism: 1, 1